One subsystem of AGORA2 Lactobacillus versmoldensis DSM 14857 KCTC 3814, a genome-scale metabolic model of Lactobacillus versmoldensis DSM 14857 KCTC 3814, version 2.01: 5 reactions and 5 genes.
Reactions are grouped by the subsystem they have in other AGORA2 strains.

1. Hydroxymethylglutaryl CoA synthase, EC 2.3.3.10
   CoA + H+ + Hydroxymethylglutaryl-CoA ⇌ Acetoacetyl-CoA + Acetyl-CoA + H2O  (cytoplasm)
   Genes: FC27_RS07260

2. Mevalonate Kinase (ATP) Cytosol
   ATP + (R)-mevalonate → (R)-5-phosphonatomevalonate(3-) + ADP + H+  (cytoplasm)
   Genes: FC27_RS01085

3. Phosphomevalonate Kinase, Cytosol
   (R)-5-phosphonatomevalonate(3-) + ATP → (R)-5-Diphosphomevalonate + ADP  (cytoplasm)
   Genes: FC27_RS01075

4. Diphosphomevalonate Decarboxylase, Cytosol
   (R)-5-Diphosphomevalonate + ATP → ADP + CO2 + Isopentenyl diphosphate + phosphate  (cytoplasm)
   Genes: FC27_RS01080

5. Isopentenyl-Diphosphate D-Isomerase, EC 5.3.3.2
   Isopentenyl diphosphate ⇌ Dimethylallyl diphosphate  (cytoplasm)
   Genes: FC27_RS01070

Subsystem: Squalene and cholesterol synthesis